MapMan bin: Lipid metabolism > fatty acid biosynthesis > acetyl-CoA generation > plastidial acetyl-CoA synthetase
Species: Solanum tuberosum
Database: MapMan bin assignment (PLAZA 5.0)
Identifier: 5.1.2.3
Parent bin: Lipid metabolism > fatty acid biosynthesis > acetyl-CoA generation

Genes assigned to this bin (2):
- LOC102581384 (acetyl-coenzyme A synthetase, chloroplastic/glyoxysomal-like)
- LOC102594153 (acetyl-coenzyme A synthetase, chloroplastic/glyoxysomal)
